Amino sugar and nucleotide sugar metabolism - Pseudodesulfovibrio portus
KEGG pathway ppor00520
Organism: Pseudodesulfovibrio portus (Prokaryotes > Bacteria > Thermodesulfobacteriota > Pseudodesulfovibrio)
Projected from a reference pathway through KEGG orthologs, so not all of it need apply to this organism.
Class: Metabolism > Glycan biosynthesis and metabolism

[UDP-MurNAc biosynthesis, Fru-6P => UDP-MurNAc (module M00995, complete in this genome)]
(1) D-Fructose 6-phosphate => D-Glucosamine 6-phosphate. L-Glutamine + D-Fructose 6-phosphate <=> L-Glutamate + D-Glucosamine 6-phosphate (R00768, EC 2.6.1.16). Catalysed by glutamine---fructose-6-phosphate transaminase (isomerizing): JCM14722_24460.
(2) D-Glucosamine 6-phosphate <=> alpha-D-Glucosamine 1-phosphate. alpha-D-Glucosamine 1-phosphate <=> D-Glucosamine 6-phosphate (R02060, EC 5.4.2.10). Catalysed by phosphoglucosamine mutase: glmM (JCM14722_06490).
(3) alpha-D-Glucosamine 1-phosphate => N-Acetyl-alpha-D-glucosamine 1-phosphate. Acetyl-CoA + alpha-D-Glucosamine 1-phosphate <=> CoA + N-Acetyl-alpha-D-glucosamine 1-phosphate (R05332, EC 2.3.1.157). Catalysed by bifunctional UDP-N-acetylglucosamine pyrophosphorylase / glucosamine-1-phosphate N-acetyltransferase: glmU (JCM14722_21080).
(4) N-Acetyl-alpha-D-glucosamine 1-phosphate => UDP-N-acetyl-alpha-D-glucosamine. UTP + N-Acetyl-alpha-D-glucosamine 1-phosphate <=> Diphosphate + UDP-N-acetyl-alpha-D-glucosamine (R00416, EC 2.7.7.23). Catalysed by bifunctional UDP-N-acetylglucosamine pyrophosphorylase / glucosamine-1-phosphate N-acetyltransferase: glmU.
(5) UDP-N-acetyl-alpha-D-glucosamine => UDP-N-acetyl-3-(1-carboxyvinyl)-D-glucosamine. Phosphoenolpyruvate + UDP-N-acetyl-alpha-D-glucosamine <=> UDP-N-acetyl-3-(1-carboxyvinyl)-D-glucosamine + Orthophosphate (R00660, EC 2.5.1.7). Catalysed by UDP-N-acetylglucosamine 1-carboxyvinyltransferase: murA (JCM14722_07160).
(6) UDP-N-acetyl-3-(1-carboxyvinyl)-D-glucosamine => UDP-N-acetylmuramate. UDP-N-acetylmuramate + NAD+ <=> UDP-N-acetyl-3-(1-carboxyvinyl)-D-glucosamine + NADH + H+ (R03191, EC 1.3.1.98). Catalysed by UDP-N-acetylmuramate dehydrogenase: murB (JCM14722_12450). Alternatively: UDP-N-acetylmuramate + NADP+ <=> UDP-N-acetyl-3-(1-carboxyvinyl)-D-glucosamine + NADPH + H+ (R03192, EC 1.3.1.98). Catalysed by UDP-N-acetylmuramate dehydrogenase: murB.

[GDP-D-Rha4N biosynthesis, Fru-6P => GDP-D-Rha4N (module M01006, complete in this genome)]
(1) D-Fructose 6-phosphate <=> D-Mannose 6-phosphate. D-Mannose 6-phosphate <=> D-Fructose 6-phosphate (R00772, EC 5.3.1.8). Catalysed by mannose-1-phosphate guanylyltransferase / mannose-6-phosphate isomerase: JCM14722_30900.
(2) D-Mannose 6-phosphate <=> D-Mannose 1-phosphate (R01818, EC 5.4.2.8). Catalysed by phosphomannomutase / phosphoglucomutase: JCM14722_30230.
(3) D-Mannose 1-phosphate <=> GDP-mannose. GTP + D-Mannose 1-phosphate <=> Diphosphate + GDP-mannose (R00885, EC 2.7.7.13). Catalysed by mannose-1-phosphate guanylyltransferase / mannose-6-phosphate isomerase: JCM14722_30900.
(4) GDP-mannose => GDP-4-dehydro-6-deoxy-D-mannose. GDP-mannose <=> GDP-4-dehydro-6-deoxy-D-mannose + H2O (R00888, EC 4.2.1.47). Catalysed by GDPmannose 4,6-dehydratase: gmd (JCM14722_30090).
(5) GDP-4-dehydro-6-deoxy-D-mannose => GDP-4-amino-4,6-dideoxy-alpha-D-mannose. GDP-4-amino-4,6-dideoxy-alpha-D-mannose + 2-Oxoglutarate <=> GDP-4-dehydro-6-deoxy-D-mannose + L-Glutamate (R10460, EC 2.6.1.102). Catalysed by perosamine synthetase: JCM14722_04460.

[UDP-GlcA/GalA biosynthesis, UDP-Glc => UDP-GlcA => UDP-GalA (module M00999, complete in this genome)]
(1) UDP-glucose => UDP-glucuronate. UDP-glucose + H2O + 2 NAD+ <=> UDP-glucuronate + 2 NADH + 2 H+ (R00286, EC 1.1.1.22). Catalysed by UDPglucose 6-dehydrogenase: ugd_2 (JCM14722_30200), ugd_1 (JCM14722_01080).
(2) UDP-glucuronate <=> UDP-D-galacturonate (R01385, EC 5.1.3.6). Catalysed by UDP-glucuronate 4-epimerase: JCM14722_18070.

[UDP-Glc biosynthesis, Glc => UDP-Glc (module M00549, partly present)]
(1) alpha-D-Glucose => alpha-D-Glucose 6-phosphate. Reaction R01786 or R02189. No gene is listed for this step.
(2) alpha-D-Glucose 6-phosphate <=> D-Glucose 1-phosphate. D-Glucose 1-phosphate <=> alpha-D-Glucose 6-phosphate (R00959, EC 5.4.2.2). Catalysed by phosphomannomutase / phosphoglucomutase: JCM14722_30230.
(3) D-Glucose 1-phosphate <=> UDP-glucose. UTP + D-Glucose 1-phosphate <=> Diphosphate + UDP-glucose (R00289, EC 2.7.7.9). Catalysed by UTP--glucose-1-phosphate uridylyltransferase: JCM14722_10170, galU (JCM14722_06480).

[Further reactions]
  UDP-glucuronate => UDP-D-xylose. UDP-glucuronate <=> UDP-D-xylose + CO2 (R01384, EC 4.1.1.35). Catalysed by UDP-glucuronate decarboxylase: JCM14722_06250.
  alpha-D-Galactose 1-phosphate <=> UDP-alpha-D-galactose. UDP-glucose + alpha-D-Galactose 1-phosphate <=> D-Glucose 1-phosphate + UDP-alpha-D-galactose (R00955, EC 2.7.7.12). Catalysed by UDPglucose--hexose-1-phosphate uridylyltransferase: JCM14722_24150.
  UDP-glucose <=> UDP-alpha-D-galactose (R00291, EC 5.1.3.2). Catalysed by UDP-glucose 4-epimerase: JCM14722_16200, JCM14722_22330, JCM14722_22580.
  Chitobiose => N-Acetyl-D-glucosamine. Chitobiose + H2O <=> 2 N-Acetyl-D-glucosamine (R00022, EC 3.2.1.52). Catalysed by beta-N-acetylhexosaminidase: JCM14722_26940.
  alpha-D-Glucose 6-phosphate <=> beta-D-Fructose 6-phosphate (R02740, EC 5.3.1.9). Catalysed by glucose-6-phosphate isomerase: pgi (JCM14722_20510).
  alpha-D-Glucose 6-phosphate <=> D-Fructose 6-phosphate (R13199, EC 5.3.1.9). Catalysed by glucose-6-phosphate isomerase: pgi.
  D-Glucose 1-phosphate <=> CDP-glucose. CTP + D-Glucose 1-phosphate <=> Diphosphate + CDP-glucose (R00956, EC 2.7.7.33). Catalysed by glucose-1-phosphate cytidylyltransferase: JCM14722_04490.
  D-Mannose => D-Mannose 6-phosphate. Protein N(pi)-phospho-L-histidine + D-Mannose <=> Protein histidine + D-Mannose 6-phosphate (R02630, EC 2.7.1.191). Catalysed by mannose PTS system EIIA component: JCM14722_02950; mannose PTS system EIID component: JCM14722_13920.
  GDP-L-fucose <=> GDP-4-dehydro-6-deoxy-D-mannose. GDP-L-fucose + NADP+ <=> GDP-4-dehydro-6-deoxy-D-mannose + NADPH + H+ (R05692, EC 1.1.1.271). Catalysed by GDP-L-fucose synthase: fcl (JCM14722_30080).
  D-Fructose => D-Fructose 6-phosphate. ATP + D-Fructose <=> ADP + D-Fructose 6-phosphate (R00760, EC 2.7.1.4). Catalysed by fructokinase: JCM14722_15370.

[Other genes on the map]
  JCM14722_23280: N-acetylneuraminate synthase [K05304; EC 2.5.1.56, 2.5.1.57, 2.5.1.132]
  JCM14722_13710: UDP-N-acetyl-D-galactosamine dehydrogenase [K02474; EC 1.1.1.136, 1.1.1.-]
  JCM14722_05410: UDP-N-acetylglucosamine 4,6-dehydratase (inverting) [K15894; EC 4.2.1.115]
  spsE (JCM14722_05450): sialic acid synthase [K15898; EC 2.5.1.97]
  rkpN (JCM14722_05430): pseudaminic acid cytidylyltransferase [K15899; EC 2.7.7.81]
  JCM14722_04480: CDP-glucose 4,6-dehydratase [K01709; EC 4.2.1.45]
  JCM14722_22310: NAD-dependent epimerase [K12454; EC 5.1.3.10]

[Modules complete in this genome]
  UDP-Gal biosynthesis, Gal => UDP-Gal (M00554)
  UDP-GlcNAc biosynthesis, prokaryotes, Fru-6P => UDP-GlcNAc (M00909)
  UDP-MurNAc biosynthesis, Fru-6P => UDP-MurNAc (M00995)
  UDP-GlcA/GalA biosynthesis, UDP-Glc => UDP-GlcA => UDP-GalA (M00999)
  GDP-D-Rha4N biosynthesis, Fru-6P => GDP-D-Rha4N (M01006)
  UDP-Galf biosynthesis, UDP-Glc => UDP-Galf (M01004)
  GDP-Man biosynthesis, Fru-6P => GDP-Man (M01000)
